CLEC1A: predicted functional interactions
Reactome functional interaction network. Organism: Homo sapiens.

CLEC1A has a predicted functional interaction (classifier score) with GPR152 (0.92).